# Teichoic acid biosynthesis - Adhaeretor mobilis
KEGG pathway amob00552
Organism: Adhaeretor mobilis (Prokaryotes > Bacteria > Planctomycetota > Adhaeretor)
Projected from a reference pathway through KEGG orthologs, so not all of it need apply to this organism.
Class: Metabolism > Glycan biosynthesis and metabolism

[Reactions]
- di-trans,poly-cis-Undecaprenyl diphosphate => di-trans,poly-cis-Undecaprenyl phosphate. di-trans,poly-cis-Undecaprenyl diphosphate + H2O <=> di-trans,poly-cis-Undecaprenyl phosphate + Orthophosphate (R05627, EC 3.6.1.27). Catalysed by undecaprenyl-diphosphatase: uppP (HG15A2_13170); undecaprenyl-diphosphatase: ybjG (HG15A2_45790).
- UDP-N-acetyl-D-glucosamine + di-trans,poly-cis-Undecaprenyl phosphate => N-Acetyl-alpha-D-glucosaminyl-diphospho-ditrans,octacis-undecaprenol. UDP-N-acetyl-D-glucosamine + di-trans,poly-cis-Undecaprenyl phosphate <=> N-Acetyl-alpha-D-glucosaminyl-diphospho-ditrans,octacis-undecaprenol + UMP (R12859, EC 2.7.8.33). Catalysed by UDP-GlcNAc:undecaprenyl-phosphate/decaprenyl-phosphate GlcNAc-1-phosphate transferase: HG15A2_07860.
- N-Acetyl-alpha-D-glucosaminyl-diphospho-ditrans,octacis-undecaprenol + UDP-N-acetyl-D-mannosamine => N-Acetyl-beta-D-mannosaminyl-(1->4)-N-acetyl-alpha-D-glucosaminyl-diphospho-ditrans,octacis-undecaprenol. UDP-N-acetyl-D-mannosamine + N-Acetyl-alpha-D-glucosaminyl-diphospho-ditrans,octacis-undecaprenol <=> N-Acetyl-beta-D-mannosaminyl-(1->4)-N-acetyl-alpha-D-glucosaminyl-diphospho-ditrans,octacis-undecaprenol + UDP (R06129, EC 2.4.1.187). Catalysed by N-acetylglucosaminyldiphosphoundecaprenol N-acetyl-beta-D-mannosaminyltransferase: tagA_1 (HG15A2_22900).
